Pathway: Phenazine biosynthesis - Bordetella parapertussis 12822
KEGG pathway bpa00405
Organism: Bordetella parapertussis 12822 (Prokaryotes > Bacteria > Betaproteobacteria > Bordetella)
The steps and any description are KEGG's general ones. This genome's genes are matched to them by orthology.
Class: Metabolism > Biosynthesis of other secondary metabolites

Reactions
- Chorismate => Anthranilate. Chorismate + L-Glutamine <=> Anthranilate + Pyruvate + L-Glutamate (R00986, EC 4.1.3.27). Catalysed by anthranilate synthase component I: trpE (BPP4156); anthranilate synthase component II: trpG (BPP4157).
